1,4-dihydroxy-2-naphthoate biosynthesis in Saccharicrinis fermentans DSM 9555 = JCM 21142

Class: Quinol/quinone metabolism. Proteins placed by automatic annotation (unreviewed entries).

Sub-pathway: 1,4-dihydroxy-2-naphthoate from chorismate
Step 2 of 7: 2-succinyl-5-enolpyruvyl-6-hydroxy-3-cyclohexene-1-carboxylic-acid synthase (EC 2.2.1.9). Genes: menD (JCM21142_41609, W7Y5T6)
  isochorismate + 2-oxoglutarate + H(+) = 5-enolpyruvoyl-6-hydroxy-2-succinyl-cyclohex-3-ene-1-carboxylate + CO2 [RHEA:25593]
Step 6 of 7: 1,4-dihydroxy-2-naphthoyl-CoA synthase (EC 4.1.3.36). Genes: menB (JCM21142_41610, W7YKS0)
  2-succinylbenzoyl-CoA + H(+) = 1,4-dihydroxy-2-naphthoyl-CoA + H2O [RHEA:26562]
